# Carbon fixation in photosynthetic organisms - Mycolicibacillus koreensis
KEGG pathway mkr00710
Organism: Mycolicibacillus koreensis (Prokaryotes > Bacteria > Actinomycetota > Mycolicibacillus)
Genes are placed on KEGG's reference pathway by orthology. The organism may not use every step.
Class: Metabolism > Energy metabolism

Reductive pentose phosphate cycle (Calvin cycle) (module M00165, partly present):
Step 1: CO2 + D-Ribulose 1,5-bisphosphate => 3-Phospho-D-glycerate. Reaction R00024. No gene is listed for this step.
Step 2: 3-Phospho-D-glycerate => 3-Phospho-D-glyceroyl phosphate. ATP + 3-Phospho-D-glycerate <=> ADP + 3-Phospho-D-glyceroyl phosphate (R01512, EC 2.7.2.3). Catalysed by phosphoglycerate kinase: pgk (MKOR_10470).
Step 3: 3-Phospho-D-glyceroyl phosphate => D-Glyceraldehyde 3-phosphate. D-Glyceraldehyde 3-phosphate + Orthophosphate + NAD+ <=> 3-Phospho-D-glyceroyl phosphate + NADH + H+ (R01061, EC 1.2.1.12). Catalysed by glyceraldehyde 3-phosphate dehydrogenase (phosphorylating): MKOR_10480.
Step 4: D-Glyceraldehyde 3-phosphate <=> Glycerone phosphate (R01015, EC 5.3.1.1). Catalysed by triosephosphate isomerase (TIM): tpiA (MKOR_10460).
Step 5: D-Glyceraldehyde 3-phosphate + Glycerone phosphate => D-Fructose 1,6-bisphosphate. D-Fructose 1,6-bisphosphate <=> Glycerone phosphate + D-Glyceraldehyde 3-phosphate (R01068, EC 4.1.2.13). Catalysed by fructose-bisphosphate aldolase, class II: fba (MKOR_27140).
Step 6: D-Fructose 1,6-bisphosphate => D-Fructose 6-phosphate. D-Fructose 1,6-bisphosphate + H2O <=> D-Fructose 6-phosphate + Orthophosphate (R00762, EC 3.1.3.11). Catalysed by fructose-1,6-bisphosphatase II: glpX (MKOR_40380).
Step 7: D-Fructose 6-phosphate + D-Glyceraldehyde 3-phosphate <=> D-Erythrose 4-phosphate + D-Xylulose 5-phosphate (R01067, EC 2.2.1.1). Catalysed by transketolase: tkt (MKOR_10380).
Step 8: D-Erythrose 4-phosphate + Glycerone phosphate => Sedoheptulose 1,7-bisphosphate. Sedoheptulose 1,7-bisphosphate <=> Glycerone phosphate + D-Erythrose 4-phosphate (R01829, EC 4.1.2.13). Catalysed by fructose-bisphosphate aldolase, class II: fba.
Step 9: From the product of step 7: D-Erythrose 4-phosphate + D-Fructose 6-phosphate => Sedoheptulose 7-phosphate + D-Glyceraldehyde 3-phosphate. Sedoheptulose 7-phosphate + D-Glyceraldehyde 3-phosphate <=> D-Erythrose 4-phosphate + D-Fructose 6-phosphate (R08575, EC 2.2.1.2). Catalysed by transaldolase: tal (MKOR_10390).
Step 10: From the product of step 8: Sedoheptulose 1,7-bisphosphate => Sedoheptulose 7-phosphate. Reaction R01845. No gene is listed for this step.
Step 11: Sedoheptulose 7-phosphate + D-Glyceraldehyde 3-phosphate <=> D-Ribose 5-phosphate + D-Xylulose 5-phosphate (R01641, EC 2.2.1.1). Catalysed by transketolase: tkt.
Step 12: D-Ribose 5-phosphate <=> D-Ribulose 5-phosphate (R01056, EC 5.3.1.6). Catalysed by ribose 5-phosphate isomerase B: rpiB (MKOR_03040).
Step 13: From the product of step 11: D-Xylulose 5-phosphate => D-Ribulose 5-phosphate. D-Ribulose 5-phosphate <=> D-Xylulose 5-phosphate (R01529, EC 5.1.3.1). Catalysed by ribulose-phosphate 3-epimerase: rpe (MKOR_10620).
Step 14: D-Ribulose 5-phosphate => D-Ribulose 1,5-bisphosphate. Reaction R01523. No gene is listed for this step.

Further reactions:
Phosphoenolpyruvate => Oxaloacetate. Orthophosphate + Oxaloacetate <=> H2O + Phosphoenolpyruvate + CO2 (R00345, EC 4.1.1.31). Catalysed by phosphoenolpyruvate carboxylase: ppc (MKOR_10440).
